One subsystem of EMBL GEMs Streptococcus macacae NCTC 11558, a genome-scale metabolic model of Streptococcus macacae NCTC 11558: 13 reactions and 12 genes.
The model file names no subsystems; reactions are grouped by the subsystem or pathway that their identifiers have in BiGG, VMH, KEGG or MetaCyc, so a group may be only a fragment of its pathway.

1. Aspartate kinase, EC 2.7.2.4
   L-Aspartate + ATP <=> 4-Phospho-L-aspartate + ADP  (cytosol)
   Genes: WP_003078785.1

2. Aspartate-semialdehyde dehydrogenase, EC 1.2.1.11
   L-Aspartate 4-semialdehyde + NADP+ + Phosphate <=> 4-Phospho-L-aspartate + H+ + NADPH  (cytosol)
   Genes: WP_003079115.1

3. L-allo-threonine dehydrogenase, EC 1.1.1.381
   L-Allo-threonine + NADP+ <=> L-2-Amino-3-oxobutanoate + H+ + NADPH  (cytosol)
   Genes: WP_003082428.1

4. Homoserine dehydrogenase (NADPH), EC 1.1.1.3
   L-Homoserine + NADP+ <=> L-Aspartate 4-semialdehyde + H+ + NADPH  (cytosol)
   Genes: WP_003080007.1

5. Dihydrodipicolinate synthase
   L-Aspartate 4-semialdehyde + Pyruvate => 2,3-Dihydrodipicolinate + H+ + 2 H2O  (cytosol)
   Genes: WP_003080925.1

6. Dihydrodipicolinate reductase (NADPH), EC 1.3.1.26
   2,3-Dihydrodipicolinate + H+ + NADPH => NADP+ + 2,3,4,5-Tetrahydrodipicolinate  (cytosol)
   Genes: WP_003081173.1

7. Tetrahydrodipicolinate succinylase, EC 2.3.1.117
   H2O + Succinyl-CoA + 2,3,4,5-Tetrahydrodipicolinate => CoA + N-Succinyl-2-L-amino-6-oxoheptanedioate  (cytosol)
   Genes: WP_003081994.1

8. Succinyldiaminopimelate transaminase, EC 2.6.1.17
   2-Oxoglutarate + N-Succinyl-LL-2,6-diaminoheptanedioate <=> L-Glutamate + N-Succinyl-2-L-amino-6-oxoheptanedioate  (cytosol)
   Genes: WP_003079088.1

9. Homoserine kinase, EC 2.7.1.39
   ATP + L-Homoserine => ADP + H+ + O-Phospho-L-homoserine  (cytosol)
   Genes: WP_003079713.1

10. Threonine synthase, EC 4.2.3.1
   H2O + O-Phospho-L-homoserine => Phosphate + L-Threonine  (cytosol)
   Genes: WP_003080293.1

11. Succinyl-diaminopimelate desuccinylase, EC 3.5.1.18
   H2O + N-Succinyl-LL-2,6-diaminoheptanedioate => LL-2,6-Diaminoheptanedioate + Succinate  (cytosol)
   Genes: WP_003079687.1

12. Diaminopimelate epimerase, EC 5.1.1.7
   LL-2,6-Diaminoheptanedioate <=> Meso-2,6-Diaminoheptanedioate  (cytosol)

13. Diaminopimelate decarboxylase, EC 4.1.1.20
   Meso-2,6-Diaminoheptanedioate + H+ => CO2 + L-Lysine  (cytosol)
   Genes: WP_003081460.1

Genes: WP_003079115.1, WP_003078785.1, WP_003082428.1, WP_003081460.1, WP_003081173.1, WP_003080925.1, WP_003080007.1, WP_003079713.1, WP_003079687.1, WP_003079088.1, WP_003081994.1, WP_003080293.1

Subsystem: Threonine and Lysine Metabolism